One subsystem of EMBL GEMs Listeria booriae FSL A5 0281, a genome-scale metabolic model of Listeria booriae FSL A5 0281: 8 reactions and 6 genes.
The model file names no subsystems; reactions are grouped by the subsystem or pathway that their identifiers have in BiGG, VMH, KEGG or MetaCyc, so a group may be only a fragment of its pathway.

1. Oxoglutarate dehydrogenase (dihydrolipoamide S-succinyltransferase), EC 2.3.1.61
   Coenzyme A + S Succinyldihydrolipoamide → Succinyl-CoA + Dihydrolipoamide  (cytosol)

2. Fumarase, EC 4.2.1.2
   Fumarate + H2O ⇌ L-Malate  (cytosol)
   Genes: fumC [WP_036083137_1]

3. Malate dehydrogenase, EC 1.1.1.37
   L-Malate + Nicotinamide adenine dinucleotide ⇌ H+ + Nicotinamide adenine dinucleotide - reduced + Oxaloacetate  (cytosol)
   Genes: EP57_RS11675 [WP_036086973_1]

4. Citrate synthase, EC 2.3.3.3
   Acetyl-CoA + H2O + Oxaloacetate → Citrate + Coenzyme A + H+  (cytosol)
   Genes: citZ [WP_036087811_1]

5. Aconitase, EC 4.2.1.3
   Citrate ⇌ Isocitrate  (cytosol)
   Genes: acnA [WP_036085483_1]

6. Isocitrate dehydrogenase (NADP), EC 1.1.1.42
   Isocitrate + Nicotinamide adenine dinucleotide phosphate ⇌ 2-Oxoglutarate + CO2 + Nicotinamide adenine dinucleotide phosphate - reduced  (cytosol)
   Genes: icd [WP_036087812_1]

7. Ferredoxin oxidoreductase
   2-Oxoglutarate + Coenzyme A + Ferredoxin (oxidized form 4:2) → CO2 + H+ + Succinyl-CoA + Ferredoxin (reduced form 4:2)  (cytosol)

8. 2 oxoglutarate decarboxylase, EC 4.1.1.71
   2-Oxoglutarate + H+ → CO2 + Succinic semialdehyde  (cytosol)
   Genes: menD [WP_036087607_1]

Subsystem: Citric Acid Cycle